EMBL GEMs Limnothrix rosea IAM M 220: Oxidative Phosphorylation
Organism: Limnothrix rosea IAM M 220
14 reactions and 15 genes.
The model file names no subsystems; reactions are grouped by the subsystem or pathway that their identifiers have in BiGG, VMH, KEGG or MetaCyc, so a group may be only a fragment of its pathway.

1. Calcium transport via ABC system (CA2abc), EC 3.6.3.8
   ATP [cytosol] + H2O [cytosol] + Calcium [extracellular space] -> ADP [cytosol] + Calcium [cytosol] + H+ [cytosol] + Phosphate [cytosol]
   Genes: WP_075888913.1 or WP_075894253.1

2. Glucose dehydrogenase (ubiquinone-8 as acceptor) (periplasm) (GLCDpp)
   Ubiquinone-8 [cytosol] + D-Glucose [periplasm] + H2O [periplasm] -> Ubiquinol-8 [cytosol] + D-Gluconate [periplasm] + H+ [periplasm]
   Genes: WP_075890620.1

3. NADH dehydrogenase (menaquinone-8 & 0 protons) (NADH10)
   H+ + Menaquinone 8 + NADH -> Menaquinol 8 + NAD+  (cytosol)
   Genes: WP_075891318.1

4. NADH dehydrogenase (ubiquinone-8 ) (NADH5)
   H+ + NADH + Ubiquinone-8 -> NAD+ + Ubiquinol-8  (cytosol)
   Genes: WP_075889877.1 or WP_075890685.1 or WP_075891318.1

5. NADH dehydrogenase (demethylmenaquinone-8 & 0 protons) (NADH9)
   2-Demethylmenaquinone 8 + H+ + NADH -> 2-Demethylmenaquinol 8 + NAD+  (cytosol)
   Genes: WP_075891318.1

6. NADPH Quinone Reductase (Ubiquinone-8) (NADPHQR2)
   H+ + NADPH + Ubiquinone-8 -> NADP+ + Ubiquinol-8  (cytosol)
   Genes: WP_075889198.1

7. NAD transhydrogenase (NADTRHD), EC 1.6.1.3
   NAD+ + NADPH -> NADH + NADP+  (cytosol)
   Genes: (WP_075889547.1 and WP_075889551.1) or (WP_075889547.1 and WP_075889549.1 and WP_075889551.1)

8. NAD(P) transhydrogenase (THD2), EC 1.6.1.1
   NADH [cytosol] + NADP+ [cytosol] + 2 H+ [extracellular space] -> 2 H+ [cytosol] + NAD+ [cytosol] + NADPH [cytosol]
   Genes: WP_075889547.1 and WP_075889551.1

9. NAD(P) transhydrogenase (periplasm) (THD2pp), EC 1.6.1.1
   NADH [cytosol] + NADP+ [cytosol] + 2 H+ [periplasm] -> 2 H+ [cytosol] + NAD+ [cytosol] + NADPH [cytosol]
   Genes: WP_075889547.1 and WP_075889551.1

10. Thioredoxin reductase (NADPH) (TRDR), EC 1.8.1.9
   H+ + NADPH + Oxidized thioredoxin -> NADP+ + Reduced thioredoxin  (cytosol)
   Genes: WP_075893413.1 or WP_075894122.1

11. Cytochrome b6/f complex periplasm (CBFC2pp)
   2 H+ [cytosol] + Plastoquinol [periplasm] + 2 Ferricytochrome c6 [periplasm] -> 4 H+ [periplasm] + Plastoquinone [periplasm] + 2 Ferrocytochrome c6 [periplasm]

12. Cytochrome c oxidase, synechocystis (2 protons) (CYO1bpp_syn)
   4 H+ [cytosol] + 0.5 O2 [periplasm] + 2 Ferrocytochrome c6 [periplasm] -> 2 H+ [periplasm] + H2O [periplasm] + 2 Ferricytochrome c6 [periplasm]
   Genes: WP_075888727.1 and WP_075888729.1 and WP_075888731.1

13. Cytochrome b6/f complex periplasm (CBFCpp)
   2 H+ [cytosol] + 2 Plastocyanin(Cu2+) [periplasm] + Plastoquinol [periplasm] -> 4 H+ [periplasm] + 2 Plastocyanin(Cu+) [periplasm] + Plastoquinone [periplasm]

14. Cytochrome c oxidase, synechocystis (2 protons periplasm) (CYO1b2pp_syn)
   4 H+ [cytosol] + 0.5 O2 [periplasm] + 2 Plastocyanin(Cu+) [periplasm] -> 2 H+ [periplasm] + H2O [periplasm] + 2 Plastocyanin(Cu2+) [periplasm]
   Genes: WP_075888727.1 and WP_075888729.1 and WP_075888731.1

Genes: WP_075888913.1, WP_075894253.1, WP_075888727.1, WP_075888729.1, WP_075888731.1, WP_075890620.1, WP_075891318.1, WP_075889877.1, WP_075890685.1, WP_075889198.1, WP_075889547.1, WP_075889551.1, WP_075889549.1, WP_075893413.1, WP_075894122.1